Hedgehog signaling pathway - Pogona vitticeps (central bearded dragon)
KEGG pathway pvt04340
Organism: Pogona vitticeps (central bearded dragon) (Eukaryotes > Animals > Reptiles > Squamata)
Derived from the reference map by orthology, which does not show that the pathway is active here.
Class: Environmental Information Processing > Signal transduction

Interactions and regulation (reference wiring, genes placed by orthology)
Key: -> activation, -| inhibition, => induced expression, =| repressed expression, --- binding, -+- dissociation, ..> indirect effect, -/- lost interaction, ... state change.
PTCH1/PTCH2 -| SMO
GPR161 -> 3',5'-Cyclic AMP
3',5'-Cyclic AMP -> PRKACB/PRKACA
PRKACB/PRKACA --- CSNK1A1 group (CSNK1A1, CSNK1G2, CSNK1G3, CSNK1G1, CSNK1D, CSNK1E); GSK3B
PRKACB/PRKACA -> GLI1/GLI2/GLI3 (phosphorylation)
GLI1/GLI2/GLI3 --- SUFU; KIF7
IHH/DHH/SHH --- DISP1
HHATL -| HHAT
IQCE --- EFCAB7
the complex of ARRB1/ARRB2 + KIF3A -> GLI1/GLI2/GLI3
KIF3A --- ARRB1/ARRB2
ARRB1/ARRB2 --- GPR161
HHIP -| IHH/DHH/SHH
IHH/DHH/SHH -> PTCH1/PTCH2; GAS1 group (GAS1, LRP2, BOC, CDON)
PTCH1/PTCH2 --- GAS1 group
MEGF8 -| SMO
MGRN1 -| SMO
MOSMO -| SMO
GRK3/GRK2 --- CSNK1A1 group
GRK3/GRK2 -> SMO
SMO -| PRKACB/PRKACA
SMO --- ARRB1/ARRB2
CSNK1A1 group -> SMO (phosphorylation)
GLI1/GLI2/GLI3 =| GLI1/GLI2/GLI3; PTCH1/PTCH2; HHIP; CCND1; BCL2
CUL1 --- BTRC/FBXW11
The complex of CUL1 + BTRC/FBXW11 ubiquitinates GLI1/GLI2/GLI3
SMURF2/SMURF1 ubiquitinates PTCH1/PTCH2
The complex of CUL3 + SPOP/SPOPL ubiquitinates SUFU
CUL3 --- SPOP/SPOPL
The complex of SPOP/SPOPL + CUL3 ubiquitinates GLI1/GLI2/GLI3
GLI1/GLI2/GLI3 => GLI1/GLI2/GLI3; PTCH1/PTCH2; HHIP; CCND1; BCL2

Genes
GRK3 (110083438): beta-adrenergic receptor kinase 2 isoform X1 [K00910; EC 2.7.11.15]
GRK2 (110085629): beta-adrenergic receptor kinase 1 [K00910; EC 2.7.11.15]
BCL2 (110075422): apoptosis regulator Bcl-2 isoform X1 [K02161]
GSK3B (110076947): glycogen synthase kinase-3 beta isoform X1 [K03083; EC 2.7.11.26]
CUL1 (110088676): cullin-1 isoform X1 [K03347]
BTRC (110077581): F-box/WD repeat-containing protein 1A isoform X1 [K03362]
FBXW11 (110078955): F-box/WD repeat-containing protein 11 isoform X1 [K03362]
CUL3 (110079968): cullin-3 isoform X1 [K03869]
PRKACB (110079750): cAMP-dependent protein kinase catalytic subunit beta isoform X1 [K04345; EC 2.7.11.11]
PRKACA (110082676): cAMP-dependent protein kinase catalytic subunit alpha isoform X1 [K04345; EC 2.7.11.11]
ARRB1 (110078149): beta-arrestin [K04439]
ARRB2 (110082335): beta-arrestin [K04439]
CCND1 (110073542): G1/S-specific cyclin-D1 [K04503]
SMURF2 (110073327): E3 ubiquitin-protein ligase SMURF2 [K04678; EC 2.3.2.26]
SMURF1 (110087204): E3 ubiquitin-protein ligase SMURF1 [K04678; EC 2.3.2.26]
PTCH1 (110084178): patched 1 [K06225]
SMO (110089400): smoothened [K06226]
SUFU (110077611): suppressor of fused [K06229]
GLI3 (110081599): transcriptional activator GLI3 [K06230]
HHIP (110073661): hedgehog interacting protein [K06231]
GAS1 (110085543): growth arrest-specific 1 [K06232]
LRP2 (110076894): low density lipoprotein-related protein 2 [K06233]
GPR161 (110074610): G protein-coupled receptor 161 [K08439]
CSNK1A1 (110072280): casein kinase I isoform X1 [K08957; EC 2.7.11.1]
CSNK1G2 (110072443): casein kinase I isoform X1 [K08958; EC 2.7.11.1]
CSNK1G3 (110077544): casein kinase I isoform X1 [K08958; EC 2.7.11.1]
CSNK1G1 (110086858): casein kinase I isoform X1 [K08958; EC 2.7.11.1]
CSNK1D (110090869): casein kinase I isoform X1 [K08959; EC 2.7.11.1]
CSNK1E (110075947): casein kinase I [K08960; EC 2.7.11.1]
KIF3A (110090134): kinesin-like protein KIF3A isoform X1 [K10394]
SPOP (110079152): speckle-type POZ protein [K10523]
SPOPL (110086140): speckle-type POZ protein [K10523]
MGRN1 (110089109): E3 ubiquitin-protein ligase MGRN1 [K10604; EC 2.3.2.27]
PTCH2 (110073763): patched 2 [K11101]
SHH (110071907): sonic hedgehog [K11988]
IHH (110078171): indian hedgehog [K11989]
DHH (110073642): desert hedgehog [K11990]
GLI1 (110070856): zinc finger protein GLI1 [K16797]
GLI2 (110085459): zinc finger protein GLI2 [K16798]
KIF7 (110072959): kinesin-like protein KIF7 isoform X1 [K18806]
BOC (110074629): brother of CDO [K20020]
CDON (110088923): cell adhesion molecule-related/down-regulated by oncogenes [K20033]
MOSMO (110082202): modulator of smoothened protein [K23663]
MEGF8 (110086760): LOW QUALITY PROTEIN: multiple epidermal growth factor-like domains protein 8 [K23664]
EFCAB7 (110086658): EF-hand calcium-binding domain-containing protein 7 [K23852]
IQCE (110083736): IQ domain-contaning protein E [K24677]
HHAT (110079473): protein-cysteine N-palmitoyltransferase HHAT [K24678; EC 2.3.1.-]
HHATL (110091570): protein-cysteine N-palmitoyltransferase HHAT-like protein [K24679]
DISP1 (110075391): protein dispatched homolog 1 isoform X1 [K24680]
SCUBE2 (110077166): signal peptide, CUB and EGF-like domain-containing protein 2 [K24706]
